Archaella in Luteimicrobium xylanilyticum HY-24

Genome GCF_009429125.1 (Actinomycetota); 1 of 14 orthologous groups present.

- AbfR1, Transcriptional regulator of archaellar biosynthesis/biofilm formation AfbR (COG3355): KDY119_RS00335 (WP_153021785.1, 161 aa)
Not found in this genome: ArlA (COG1681), ArlJ (COG1955), ArlH (COG2874), ArlD (COG3351), ArlC (COG3352), ArlF (COG3353), ArlG (COG3354), ArnR (COG4742), ArlK (COG6082), ArlX (COG6090), CheF (COG2469), EarA (COG3373), TbsP (COG6084)
